Organism: Rodentibacter genomosp. 1. Proteins placed by automatic annotation (unreviewed entries).

Sub-pathway: lipid IV(A) from (3R)-3-hydroxytetradecanoyl-[acyl-carrier-protein] and UDP-N-acetyl-alpha-D-glucosamine
Step 1 of 6: acyl-[acyl-carrier-protein]--UDP-N-acetylglucosamine O-acyltransferase (EC 2.3.1.129). Genes: lpxA (BKK54_03940, A0A1V3J7H5)
  a (3R)-hydroxyacyl-[ACP] + UDP-N-acetyl-alpha-D-glucosamine = a UDP-3-O-[(3R)-3-hydroxyacyl]-N-acetyl-alpha-D-glucosamine + holo-[ACP] [RHEA:67812]
Step 2 of 6: UDP-3-O-acyl-N-acetylglucosamine deacetylase (EC 3.5.1.108). Genes: lpxC (BKK54_08925, A0A1V3J3L4)
  a UDP-3-O-[(3R)-3-hydroxyacyl]-N-acetyl-alpha-D-glucosamine + H2O = a UDP-3-O-[(3R)-3-hydroxyacyl]-alpha-D-glucosamine + acetate [RHEA:67816]
Step 4 of 6: UDP-2,3-diacylglucosamine diphosphatase (EC 3.6.1.54). Genes: lpxH (BKK54_06685, A0A1V3J574)
  UDP-2-N,3-O-bis[(3R)-3-hydroxytetradecanoyl]-alpha-D-glucosamine + H2O = 2-N,3-O-bis[(3R)-3-hydroxytetradecanoyl]-alpha-D-glucosaminyl 1-phosphate + UMP + 2 H(+) [RHEA:25213]
Step 6 of 6: tetraacyldisaccharide 4'-kinase (EC 2.7.1.130). Genes: lpxK (BKK54_02155, A0A1V3J9N8)
  a lipid A disaccharide + ATP = a lipid IVA + ADP + H(+) [RHEA:67840]

Pathway: lipid IV(A) biosynthesis (glycolipid biosynthesis) in Rodentibacter genomosp. 1.
